# ZFAND1
Organism: Homo sapiens
Evidence: text mining, prediction, high-throughput screens or automatic expansion of pathway diagrams; not curated as such by hand
Identifier: Q8TCF1
Protein name: AN1-type zinc finger protein 1

Text-mined or predicted regulation:
- Transcription factors without a cited paper, each regulates transcription of ZFAND1: CEBPA, CTCF, ETS1, FOXA1, STAT1, TFAP2C [PAZAR, DoRothEA confidence D]; CEBPB, EP300 [ENCODE-distal]; TGIF2 [ReMap, DoRothEA confidence D]

Intercellular roles and location: intracellular